LPS lipid A biosynthesis in Aliiroseovarius crassostreae

Class: Bacterial outer membrane biogenesis. Proteins placed by automatic annotation (unreviewed entries).

Member: glucosamine-1-phosphate N-acetyltransferase (EC 2.3.1.157); UDP-N-acetylglucosamine diphosphorylase (EC 2.7.7.23). Genes: glmU (AKJ29_07675, A0A0P7J383)
  alpha-D-glucosamine 1-phosphate + acetyl-CoA = N-acetyl-alpha-D-glucosamine 1-phosphate + CoA + H(+) [RHEA:13725]
  N-acetyl-alpha-D-glucosamine 1-phosphate + UTP + H(+) = UDP-N-acetyl-alpha-D-glucosamine + diphosphate [RHEA:13509]
